L-methionine biosynthesis via salvage pathway in Wenxinia marina DSM 24838

Class: Amino-acid biosynthesis. Proteins placed by automatic annotation (unreviewed entries).

Sub-pathway: S-methyl-5-thio-alpha-D-ribose 1-phosphate from S-methyl-5'-thioadenosine (phosphorylase route)
Step 1 of 1: S-methyl-5'-thioadenosine phosphorylase (EC 2.4.2.28). Genes: mtnP (Wenmar_03400, A0A0D0NHX4)
  S-methyl-5'-thioadenosine + phosphate = 5-(methylsulfanyl)-alpha-D-ribose 1-phosphate + adenine [RHEA:11852]
